One subsystem of AGORA2 Clostridium saccharolyticum WM1, a genome-scale metabolic model of Clostridium saccharolyticum WM1, version 2.01: 16 reactions and 23 genes.

reaction | equation | compartment | EC | gene rule | PMID
aspartate kinase, irreversible | L-aspartate + ATP => 4-Phospho-L-aspartate + ADP | cytosol | - | CLOSA_RS04850 or CLOSA_RS03170 | -
aspartate-semialdehyde dehydrogenase | L-Aspartate 4-semialdehyde + Nicotinamide adenine dinucleotide phosphate + hydrogenphosphate <=> 4-Phospho-L-aspartate + proton + Nicotinamide adenine dinucleotide phosphate - reduced | cytosol | 1.2.1.11 | CLOSA_RS09475 | -
Choline sulfate sulfohydrolase | Choline sulfate + Water => Choline + proton + sulfate | cytosol | 3.1.6.6 | CLOSA_RS11750 or CLOSA_RS09765 | -
Glycine Hydroxymethyltransferase, Reversible | L-serine + 5,6,7,8-Tetrahydrofolate <=> Glycine + Water + 5,10-Methylenetetrahydrofolate | cytosol | 2.1.2.1 | CLOSA_RS03435 | -
glycine-cleavage complex | Glycine + proton + Lipoylprotein => S-Aminomethyldihydrolipoylprotein + Carbon dioxide | cytosol | 1.4.4.2 | CLOSA_RS07740 or CLOSA_RS07735 | -
glycine cleavage complex | S-Aminomethyldihydrolipoylprotein + 5,6,7,8-Tetrahydrofolate => Dihydrolipolprotein + 5,10-Methylenetetrahydrofolate + Ammonium | cytosol | 2.1.2.10 | (CLOSA_RS06045 or CLOSA_RS07725) and CLOSA_RS07730 | -
glycine-cleavage complex | Dihydrolipolprotein + Nicotinamide adenine dinucleotide => proton + Lipoylprotein + Nicotinamide adenine dinucleotide - reduced | cytosol | 1.8.1.4 | (CLOSA_RS05970 or CLOSA_RS14345 or CLOSA_RS07750) or (CLOSA_RS07730 and unknown gene) or (CLOSA_RS07735 and CLOSA_RS07740 and CLOSA_RS07730) | -
Threonine Aldolase | L-threonine <=> Acetaldehyde + Glycine | cytosol | 4.1.2.5 | CLOSA_RS04140 | -
glycerate dehydrogenase | proton + 3-hydroxypyruvate + Nicotinamide adenine dinucleotide - reduced <=> D-glycerate + Nicotinamide adenine dinucleotide | cytosol | 1.1.1.29 | CLOSA_RS16250 | -
Glycerate dehydrogenase (NADP) | proton + 3-hydroxypyruvate + Nicotinamide adenine dinucleotide phosphate - reduced <=> D-glycerate + Nicotinamide adenine dinucleotide phosphate | cytosol | 1.1.1.79, 1.1.1.81 | CLOSA_RS16250 | -
homoserine dehydrogenase (NADH) | L-homoserine + Nicotinamide adenine dinucleotide <=> L-Aspartate 4-semialdehyde + proton + Nicotinamide adenine dinucleotide - reduced | cytosol | 1.1.1.3 | CLOSA_RS03165 | -
homoserine dehydrogenase (NADPH) | L-homoserine + Nicotinamide adenine dinucleotide phosphate <=> L-Aspartate 4-semialdehyde + proton + Nicotinamide adenine dinucleotide phosphate - reduced | cytosol | 1.1.1.3 | CLOSA_RS03165 | -
3-Phospho-D-glycerateNAD+ 2-oxidoreductase | 3-Phospho-D-glycerate + Nicotinamide adenine dinucleotide <=> 3-phosphonatooxypyruvate(3-) + proton + Nicotinamide adenine dinucleotide - reduced | cytosol | 1.1.1.95 | CLOSA_RS07860 or CLOSA_RS18390 or CLOSA_RS09050 | -
Phosphoserine Transaminase | 3-phosphonatooxypyruvate(3-) + L-glutamate => 2-Oxoglutarate + O-Phospho-L-serine | cytosol | 2.6.1.52 | CLOSA_RS18395 | -
Threonine Synthase | Water + O-phosphonato-L-homoserine(2-) => hydrogenphosphate + L-threonine | cytosol | 4.2.3.1 | CLOSA_RS02405 | -
L-Threonine Deaminase | L-threonine => 2-Oxobutanoate + Ammonium | cytosol | 4.3.1.19 | CLOSA_RS09725 | -

Subsystem: Glycine, serine, alanine, and threonine metabolism